Redox homeostasis > ascorbate-based redox regulation > ascorbate metabolism > L-galactose biosynthesis pathway > L-galactono-1,4-lactone dehydrogenase (GLDH)
Phyllostachys edulis, MapMan bin assignment (PLAZA 5.0)

Identifier: 10.5.6.1.8
Parent bin: Redox homeostasis > ascorbate-based redox regulation > ascorbate metabolism > L-galactose biosynthesis pathway

Genes assigned to this bin (2):
- PH02Gene09853
- PH02Gene43946
